Sulfur metabolism in Mammaliicoccus sciuri
Subsystem of 1296.67 (emmamglass/ProbioticsAndWomensHealth), a genome-scale metabolic model of Mammaliicoccus sciuri. It holds 7 reactions and 12 genes.
The model file names no subsystems; reactions are grouped by the subsystem or pathway that their identifiers have in BiGG, VMH, KEGG or MetaCyc, so a group may be only a fragment of its pathway.
Identifiers like clg:Calag_1231 are KEGG genes, often of other species, which seem to stand in for this genome's matching genes.

1. thiosulfate:6-decylubiquinone oxidoreductase, EC 1.8.5.2
   Decylubiquinone + 2 H2S2O3 <-> Decylubiquinol + Tetrathionate  (cytosol)
   Genes: clg:Calag_1231 or sscu:CEP64_10700

2. 3'-Phospho-5'-Adenylyl Sulfate 3'-Phosphohydrolase, EC 3.1.3.7
   H2O + 3-phosphoadenylylsulfate -> Phosphate + APS  (cytosol)
   Genes: apoc:APORC_0278 or sscu:CEP64_04780 or sgp:SpiGrapes_0799

3. Phosphoadenylyl-Sulfate Reductase (Thioredoxin), EC 1.8.4.8
   3-phosphoadenylylsulfate + trdrd <-> Adenosine 3-5-bisphosphate + H+ + Sulfite + trdox  (cytosol)
   Genes: sscu:CEP64_00310

4. alkanesulfonate, reduced-FMN:oxygen oxidoreductase, EC 1.14.14.5
   Alkanesulfonate + O2 + FMNH2 <-> H2O + FMN + Sulfite + RCHO  (cytosol)
   Genes: ava:Ava_2443 or bbt:BBta_4737 or pam:PANA_1376 or bra:BRADO4512

5. thiosulfate:cyanide sulfurtranserase, EC 2.8.1.1
   HCN + H2S2O3 <-> Thiocyanate + H+ + Sulfite  (cytosol)
   Genes: bri:FDF13_08965

6. L-Homocysteine Hydrogen-Sulfide-Lyase (Deaminating; 2-Oxobutanoate-Forming), EC 4.4.1.2
   H2O + Homocysteine -> NH3 + H+ + 2-Oxobutyrate + H2S  (cytosol)
   Genes: sscu:CEP64_10520

7. rxn40040_c
   5 H2O + 8 Cytochrome c3+ + H2S2O3 <-> 2 Sulfate + 11 H+ + 8 Cytochrome c2+  (cytosol)

Genes: clg:Calag_1231, sscu:CEP64_10700, apoc:APORC_0278, sscu:CEP64_04780, sgp:SpiGrapes_0799, sscu:CEP64_00310, ava:Ava_2443, bbt:BBta_4737, pam:PANA_1376, bra:BRADO4512, bri:FDF13_08965, sscu:CEP64_10520